Organism: Corchorus olitorius

Inferred computationally, by protein orthology, from the curated rice pathway; names of forms and residue numbers follow that pathway's proteins.

Steps (the source gives no order):

1. Pantothenate kinase
PanK + ATP → ADP + PPanK
Compartment: cytosol
Catalysed by: Pantothenate kinase.
Where:
  PanK = (R)-pantothenate
  PPanK = (R)-4'-phosphonatopantothenate(3-)
  Pantothenate kinase. = any of A0A1R3G066, Homologues of pantothenate kinase (LOC_OS09G36270.1), Homologues of pantothenate kinase (LOC_OS09G32820.1)
  Homologues of pantothenate kinase (LOC_OS09G36270.1) = any of A0A1R3HBG3, A0A1R3IC79
  Homologues of pantothenate kinase (LOC_OS09G32820.1) = any of A0A1R3KIS6, A0A1R3JDS7

2. Pantetheine-phosphate adenylyltransferase
ATP + PPANT → DP-CoA + PPi
Compartment: cytosol
Catalysed by: Homologues of Pantetheine-phosphate adenylyltransferase (LOC_OS03G42730.1)
Where:
  PPANT = D-pantetheine 4'-phosphate(2-)
  DP-CoA = 3'-dephospho-CoA(2-)
  Homologues of Pantetheine-phosphate adenylyltransferase (LOC_OS03G42730.1) = any of A0A1R3JPW9, A0A1R3G601, A0A1R3GI68, A0A1R3K854, A0A1R3HST7, A0A1R3K879, A0A1R3FWU5, A0A1R3JUN1, A0A1R3JPV8, A0A1R3KCA5, A0A1R3HL21, A0A1R3K112, A0A1R3L056, A0A1R3HAV0, A0A1R3GI32, A0A1R3KV00, A0A1R3JQ00, A0A1R3KTQ3, A0A1R3GNC4, A0A1R3HUI9, A0A1R3IHB3, A0A1R3G832, A0A1R3KQR7, A0A1R3IZU4

Participating genes (29): A0A1R3FWU5, A0A1R3G066, A0A1R3G601, A0A1R3G832, A0A1R3GI32, A0A1R3GI68, A0A1R3GNC4, A0A1R3HAV0, A0A1R3HBG3, A0A1R3HL21, A0A1R3HST7, A0A1R3HUI9, A0A1R3IC79, A0A1R3IHB3, A0A1R3IZU4, A0A1R3JDS7, A0A1R3JPV8, A0A1R3JPW9, A0A1R3JQ00, A0A1R3JUN1, A0A1R3K112, A0A1R3K854, A0A1R3K879, A0A1R3KCA5, A0A1R3KIS6, A0A1R3KQR7, A0A1R3KTQ3, A0A1R3KV00, A0A1R3L056

Name of the pathway: Pantothenate and coenzyme A biosynthesis III
Plant Reactome R-COL-1119394

Parent pathway: Cofactor biosyntheses